Pantothenate and coenzyme A biosynthesis III

Organism: Oryza brachyantha
Source: Plant Reactome R-OBR-1119394

Inferred computationally, by protein orthology, from the curated rice pathway; names of forms and residue numbers follow that pathway's proteins.

Parent pathway: Cofactor biosyntheses

Steps in order:

(1) pantoyl lactone+beta-alanine->pantothenate
Reaction: pantoyl lactone + b-Ala → PanK
Takes place in: cytosol
Catalysed by: LOC102716668, pantoate-beta-alanine ligase activity (EC 6.3.2.1)
Where:
  pantoyl lactone = (R)-pantolactone
  b-Ala = beta-alanine zwitterion
  PanK = (R)-pantothenate
Leads to: step 2

(2) Pantothenate kinase
Reaction: PanK + ATP → ADP + PPanK
Takes place in: cytosol
Catalysed by: Pantothenate kinase.
Where:
  PPanK = (R)-4'-phosphonatopantothenate(3-)
  Pantothenate kinase. = any of LOC102708552, OB09G24090, LOC102723079, OB08G28210
Follows, from another pathway: Pantoate--beta-alanine ligase (in Pantothenate biosynthesis I)

Genes (5): LOC102708552, LOC102716668, LOC102723079, OB08G28210, OB09G24090